Lysine biosynthesis in Parvimonas micra KCOM 1535 ChDC B708

Genome GCF_000800295.1 (Tissierellia); 3 of 12 orthologous groups present.

- AbgB, N-acetyldiaminopimelate deacetylase (COG1473; EC 3.5.1.47): NW74_RS01905 (WP_004832281.1, 392 aa), NW74_RS06960 (WP_041954653.1, 392 aa)
- LysA, Diaminopimelate decarboxylase (COG0019; EC 4.1.1.20): NW74_RS05655 (WP_040597065.1, 347 aa)
- ARO8, 2-aminoadipate aminotransferase (COG1167; EC 2.6.1.39): NW74_RS00685 (WP_041953318.1, 440 aa)
Not found in this genome: MetL1 (COG0527), Asd (COG0136), DapA (COG0329), DapB (COG0289), DapD (COG2171), DapF (COG0253), LysX (COG0189), Lys2b (COG3320), Saccharopine reductase (COG1748)
